Organism: Aurantiacibacter aquimixticola. Proteins placed by automatic annotation (unreviewed entries).

Sub-pathway: (S)-tetrahydrodipicolinate from L-aspartate
Step 1 of 4: aspartate kinase (EC 2.7.2.4). Genes: D6201_08155 (A0A419RU79)
  L-aspartate + ATP = 4-phospho-L-aspartate + ADP [RHEA:23776]
Step 2 of 4: aspartate-semialdehyde dehydrogenase (EC 1.2.1.11). Genes: asd (D6201_04990, A0A419RSN5)
  L-aspartate 4-semialdehyde + phosphate + NADP(+) = 4-phospho-L-aspartate + NADPH + H(+) [RHEA:24284]
Step 3 of 4: 4-hydroxy-tetrahydrodipicolinate synthase (EC 4.3.3.7). Genes: dapA (D6201_05400, A0A419RST9)
  L-aspartate 4-semialdehyde + pyruvate = (2S,4S)-4-hydroxy-2,3,4,5-tetrahydrodipicolinate + H2O + H(+) [RHEA:34171]
Step 4 of 4: 4-hydroxy-tetrahydrodipicolinate reductase (EC 1.17.1.8). Genes: dapB (D6201_07795, A0A419RU11)
  (S)-2,3,4,5-tetrahydrodipicolinate + NAD(+) + H2O = (2S,4S)-4-hydroxy-2,3,4,5-tetrahydrodipicolinate + NADH + H(+) [RHEA:35323]
  (S)-2,3,4,5-tetrahydrodipicolinate + NADP(+) + H2O = (2S,4S)-4-hydroxy-2,3,4,5-tetrahydrodipicolinate + NADPH + H(+) [RHEA:35331]

Sub-pathway: LL-2,6-diaminopimelate from (S)-tetrahydrodipicolinate (succinylase route)
Step 1 of 3: 2,3,4,5-tetrahydropyridine-2,6-dicarboxylate N-succinyltransferase (EC 2.3.1.117). Genes: dapD (D6201_11935, A0A419RW15)
  (S)-2,3,4,5-tetrahydrodipicolinate + succinyl-CoA + H2O = (S)-2-succinylamino-6-oxoheptanedioate + CoA [RHEA:17325]
Step 3 of 3: succinyl-diaminopimelate desuccinylase (EC 3.5.1.18). Genes: dapE (D6201_07820, A0A419RWV5)
  N-succinyl-(2S,6S)-2,6-diaminopimelate + H2O = (2S,6S)-2,6-diaminopimelate + succinate [RHEA:22608]

Sub-pathway: DL-2,6-diaminopimelate from LL-2,6-diaminopimelate
Step 1 of 1: diaminopimelate epimerase (EC 5.1.1.7). Genes: dapF (D6201_02395, A0A419RRF0)
  (2S,6S)-2,6-diaminopimelate = meso-2,6-diaminopimelate [RHEA:15393]

Sub-pathway: L-lysine from DL-2,6-diaminopimelate
Step 1 of 1: diaminopimelate decarboxylase (EC 4.1.1.20). Genes: lysA (D6201_00225, A0A419RQE7)
  meso-2,6-diaminopimelate + H(+) = L-lysine + CO2 [RHEA:15101]

Pathway: L-lysine biosynthesis via DAP pathway (amino-acid biosynthesis) in Aurantiacibacter aquimixticola.
